Organism: Hoeflea marina. Proteins placed by automatic annotation (unreviewed entries).

Sub-pathway: acetoacetate and fumarate from L-phenylalanine
Step 4 of 6: homogentisate 1,2-dioxygenase (EC 1.13.11.5). Genes: hmgA (DFR52_101866, A0A317PTY9)
  homogentisate + O2 = 4-maleylacetoacetate + H(+) [RHEA:15449]

Pathway: L-phenylalanine degradation (amino-acid degradation) in Hoeflea marina.
